Organism: Schrenkiella parvula
Source: MapMan bin assignment (PLAZA 5.0)

Genes assigned to this bin (1):
- Sp1g00620

MapMan bin: Cell cycle organisation > mitosis and meiosis > meiotic recombination > meiotic double strand break initiation > accessory protein (PRD3/PAIR1)
Identifier: 13.3.5.2.4
Parent bin: Cell cycle organisation > mitosis and meiosis > meiotic recombination > meiotic double strand break initiation
